Polycomb repressive complex - Antennarius striatus (striated frogfish)
KEGG pathway astr03083
Organism: Antennarius striatus (striated frogfish) (Eukaryotes > Animals > Fishes > other Teleostei)
Projected from a reference pathway through KEGG orthologs, so not all of it need apply to this organism.
Class: Genetic Information Processing > Chromosome

## Genes
* skp1 (137605910): S-phase kinase-associated protein 1 [K03094]
* 137601451: casein kinase II subunit beta [K03115]
* csnk2b (137607717): casein kinase II subunit beta [K03115]
* 137610773: Max protein [K04453]
* max (137613190): Max protein [K04453]
* ep300a (137588061): (RefSeq) histone acetyltransferase p300 isoform X1 [K04498; EC 2.3.1.48]
* crebbpa (137599619): (RefSeq) CREB-binding protein isoform X1 [K04498; EC 2.3.1.48]
* ep300b (137609530): (RefSeq) histone acetyltransferase p300 isoform X1 [K04498; EC 2.3.1.48]
* crebbpb (137609609): (RefSeq) CREB binding protein b isoform X1 [K04498; EC 2.3.1.48]
* 137604904: transcription factor Dp-1 [K04683]
* 137607319: probable histone deacetylase 1-B [K06067; EC 3.5.1.98]
* 137610683: probable histone deacetylase 1-B isoform X1 [K06067; EC 3.5.1.98]
* 137613116: histone deacetylase 2 [K06067; EC 3.5.1.98]
* ube2d4 (137592511): (RefSeq) ubiquitin-conjugating enzyme E2 D4 [K06689; EC 2.3.2.23]
* 137602497: ubiquitin-conjugating enzyme E2-17 kDa-like isoform X1 [K06689; EC 2.3.2.23]
* ube2d2 (137602663): (RefSeq) ubiquitin-conjugating enzyme E2 D2 [K06689; EC 2.3.2.23]
* 137603338: ubiquitin-conjugating enzyme E2-17 kDa-like isoform X1 [K06689; EC 2.3.2.23]
* 137603339: ubiquitin-conjugating enzyme E2 D4-like [K06689; EC 2.3.2.23]
* 137611441: ubiquitin-conjugating enzyme E2-17 kDa-like isoform X1 [K06689; EC 2.3.2.23]
* bap1 (137595289): (RefSeq) ubiquitin carboxyl-terminal hydrolase BAP1 isoform X1 [K08588; EC 3.4.19.12]
* yy1a (137610931): transcription factor YY [K09201]
* yy1b (137613407): transcription factor YY [K09201]
* e2f6 (137613203): transcription factor E2F6 [K09390]
* foxk2a (137588487): forkhead box protein K [K09404]
* foxk1 (137599960): forkhead box protein K [K09404]
* 137609545: forkhead box protein K [K09404]
* 137602351: UDP-N-acetylglucosamine--peptide N-acetylglucosaminyltransferase 110 kDa subunit isoform X1 [K09667; EC 2.4.1.255]
* kdm2ba (137592281): (RefSeq) lysine (K)-specific demethylase 2Ba isoform X1 [K10276; EC 1.14.11.27]
* kdm2aa (137599739): (RefSeq) lysine (K)-specific demethylase 2Aa [K10276; EC 1.14.11.27]
* kdm2ab (137602709): (RefSeq) lysine-specific demethylase 2A isoform X1 [K10276; EC 1.14.11.27]
* kdm2bb (137608439): (RefSeq) lysine (K)-specific demethylase 2Bb isoform X1 [K10276; EC 1.14.11.27]
* 137607589: E3 ubiquitin-protein ligase RING2-A-like isoform X1 [K10695; EC 2.3.2.27]
* rnf2 (137612076): (RefSeq) E3 ubiquitin-protein ligase RING2 [K10695; EC 2.3.2.27]
* 137597007: histone-binding protein RBBP7 isoform X1 [K10752]
* ezh2 (137587546): (RefSeq) histone-lysine N-methyltransferase EZH2 [K11430; EC 2.1.1.356]
* 137600248: E3 SUMO-protein ligase CBX4 [K11452; EC 2.3.2.-]
* cbx4 (137609499): E3 SUMO-protein ligase CBX4 [K11452; EC 2.3.2.-]
* cbx7b (137588060): chromobox protein 7 [K11454]
* cbx7a (137609531): chromobox protein 7 [K11454]
* cbx8b (137599946): chromobox protein 8 [K11455]
* cbx8a (137609748): chromobox protein 8 [K11455]
* phc1 (137601911): polyhomeotic-like protein 1 [K11456]
* 137607716: polyhomeotic-like protein 1 [K11456]
* phc2b (137595788): polyhomeotic-like protein 2 [K11457]
* bmi1a (137587792): polycomb group RING finger protein 4 [K11459]
* 137601368: polycomb protein SCMH1 [K11461]
* 137591398: polycomb protein eed isoform X1 [K11462]
* suz12b (137599910): polycomb protein SUZ12 [K11463]
* 137609216: polycomb protein SUZ12 [K11463]
* 137598642: sex comb on midleg-like protein 2 [K11465]
* scml2 (137599100): sex comb on midleg-like protein 2 [K11465]
* phf1 (137601552): PHD finger protein 1 [K11467]
* yaf2 (137589242): YY1-associated factor 2 [K11468]
* 137594089: YY1-associated factor 2 [K11468]
* rybpb (137595894): RING1 and YY1-binding protein [K11469]
* pcgf6 (137603567): polycomb group RING finger protein 6 [K11470]
* asxl1 (137603647): additional sex combs-like protein [K11471]
* asxl2 (137610586): additional sex combs-like protein [K11471]
* jarid2b (137607478): protein Jumonji [K11478]
* aurkb (137602882): (RefSeq) aurora kinase B [K11479; EC 2.7.11.1]
* mtf2 (137612778): metal regulatory transcription factor 2 [K11485]
* phf19 (137592250): PHD finger protein 19 [K11486]
* 137602559: polycomb group RING finger protein 3 [K11488]
* 137603574: polycomb group RING finger protein 5 [K11489]
* cbx3b (137601326): chromobox protein 3 [K11586]
* cbx3a (137607332): chromobox protein 3 [K11586]
* dcaf7 (137609213): DDB1- and CUL4-associated factor 7 [K11805]
* usp7 (137609262): (RefSeq) ubiquitin carboxyl-terminal hydrolase 7 isoform X1 [K11838; EC 3.4.19.12]
* usp16 (137597115): (RefSeq) ubiquitin carboxyl-terminal hydrolase 16 isoform X1 [K11844; EC 3.4.19.12]
* usp45 (137601548): (RefSeq) ubiquitin carboxyl-terminal hydrolase 45 isoform X1 [K11844; EC 3.4.19.12]
* tex10 (137602034): pre-rRNA-processing protein IPI1 [K14827]
* hcfc1a (137595674): host cell factor 1 [K14966]
* hcfc1b (137613769): host cell factor 1 [K14966]
* ezh1 (137610337): (RefSeq) histone-lysine N-methyltransferase EZH1 isoform X1 [K17451; EC 2.1.1.356]
* auts2a (137605799): autism susceptibility gene 2 protein [K23214]
* bcor (137604741): bcl-6 corepressor [K23215]
* mbd5 (137591175): methyl-CpG-binding domain protein 5 [K23219]
* magl (137612973): MAX gene-associated protein [K23399]
* fbrsl1 (137592825): fibrosin-1-like protein [K26254]
* lcor (137600273): ligand-dependent corepressor [K26260]
* mbd6 (137610230): methyl-CpG-binding domain protein 6 [K26585]
